L-ascorbate biosynthesis via UDP-alpha-D-glucuronate pathway in Herpetotheres cachinnans

Class: Cofactor biosynthesis. Proteins placed by automatic annotation (unreviewed entries).

Sub-pathway: L-ascorbate from UDP-alpha-D-glucuronate
Step 4 of 4: L-gulonolactone oxidase (EC 1.1.3.8). Genes: Gulo (HERCAC_R13142, A0A7L0GZY2)
  L-gulono-1,4-lactone + O2 = L-ascorbate + H2O2 + H(+) [RHEA:32363]
